# H2az1
Organism: Mus musculus (translated from human by orthology)
Identifier: P0C0S6
Protein name: Histone H2A.Z

Regulation collected from pathway and interaction resources:
- Kat5 (Histone acetyltransferase KAT5) activates H2az1 [HINT, SPIKE; PMID 33961781, 35271311, 10096020]
- Gm28043 activates H2az1 [SPIKE; PMID 18001824, 19797077]
- Rnf2 (E3 ubiquitin-protein ligase RING2) inhibits H2az1 [SPIKE; PMID 15386022, 17636032]
- Rnf8 (E3 ubiquitin-protein ligase RNF8) activates H2az1 [SPIKE; PMID 18001824, 19797077]
- Brcc3 (Lys-63-specific deubiquitinase BRCC36) inhibits H2az1 [SPIKE; PMID 19202061]
- Dzip3 inhibits (majority of sources) or activates H2az1 [SIGNOR, SPIKE; PMID 18206970]
- Ep300 (Histone acetyltransferase p300) activates H2az1 [SPIKE; PMID 19056256]
- Hdac2 inhibits H2az1 [SPIKE; PMID 18675384]
- Mysm1 (Deubiquitinase MYSM1) activates (majority of sources) or inhibits H2az1 [SPIKE; PMID 17707232]
- Parp1 activates H2az1 [SPIKE; PMID 1429884]
- Prmt5 inhibits H2az1 [SPIKE; PMID 18992153]
- Ring1 (E3 ubiquitin-protein ligase RING1) inhibits H2az1 [SPIKE; PMID 15386022]
- Rps6ka5 (Ribosomal protein S6 kinase alpha-5) inhibits H2az1 [SPIKE; PMID 15010469]
- Usp16 (Ubiquitin carboxyl-terminal hydrolase 16) activates H2az1 [SPIKE; PMID 19615732]
- Usp22 (Ubiquitin carboxyl-terminal hydrolase 22) activates H2az1 [SPIKE; PMID 18469533]
- Usp3 (Ubiquitin carboxyl-terminal hydrolase 3) activates (majority of sources) or inhibits H2az1 [SPIKE; PMID 19342239]
- Signalling regulators without a cited paper, each activates H2az1: Myb [Wang]
- Myc (Myc proto-oncogene protein) induces transcription of H2az1 [ExTRI, HTRI, HTRIdb, RegNetwork, TFactS, TRED, DoRothEA confidence A; PMID 11085504, 12695333, 18414489, 22055461]
- Ar (Androgen receptor) regulates transcription of H2az1 [HTRIdb; PMID 20610535]
- Foxp3 (Forkhead box protein P3) regulates transcription of H2az1 [HTRIdb; PMID 20554955]
- Sp1 induces transcription of H2az1 [ENCODE-proximal, HTRI, HTRIdb, DoRothEA confidence D; PMID 7880446]
- Transcription factors without a cited paper, each regulates transcription of H2az1: E2f4 [JASPAR, PAZAR, ReMap, RegNetwork, TRED, DoRothEA confidence C]
- Monoubiquitination at Lys121 by Dzip3 [SIGNOR; PMID 18206970]
- Binding partners, no direction known: Actr6 [HINT, IntAct; PMID 20473270, 33961781]; H2az1 [HINT, HPRD; PMID 11101893, 24311584, 26974126, 27358293, 30053102, 31186139, 35271311, 37536340, 37595555, 38052811]; H4c1; H4c2; H4c3; H4c4; H4c6; H4c8; H4c9; H4c11; H4c12; Hist1h4m; H4c14; H4c16 [BioGRID, HINT; PMID 22493515, 24311584, 27358293, 30053102, 31186139, 35271311, 38052811]; Incenp [HPRD, Lit-BM-17, SPIKE; PMID 12660166]; Znhit1 [HINT, IntAct; PMID 20473270, 33961781, 35271311]